Arginine biosynthesis in Coxiella-like endosymbiont of Amblyomma americanum

Genome GCF_002850495.1 (Gammaproteobacteria); 3 of 12 orthologous groups present.

- ArgE, Acetylornithine deacetylase (COG0624; EC 3.5.1.16): B1F76_RS01015 (WP_039669874.1, 380 aa), B1F76_RS01350 (WP_052246327.1, 480 aa)
  N(2)-acetyl-L-ornithine + H2O = L-ornithine + acetate
- CarA, Carbamoylphosphate synthase small subunit (COG0505; EC 6.3.5.5): B1F76_RS02080 (WP_039670019.1, 393 aa)
  hydrogencarbonate + L-glutamine + 2 ATP + H2O = carbamoyl phosphate + L-glutamate + 2 ADP + phosphate + 2 H(+)
- CarB, Carbamoylphosphate synthase large subunit (COG0458; EC 6.3.5.5): B1F76_RS02085 (WP_039670020.1, 1077 aa)
  hydrogencarbonate + L-glutamine + 2 ATP + H2O = carbamoyl phosphate + L-glutamate + 2 ADP + phosphate + 2 H(+)
Not found in this genome: ArgA (COG1246), ArgJ (COG1364), ArgB (COG0548), ArgC (COG0002), ArgD (COG0160), ArgD (COG4992), ArgF (COG0078), ArgG (COG0137), ArgH (COG0165)
